Atrazine degradation in Pseudomonas aeruginosa PA7
Subsystem of AGORA2 Pseudomonas aeruginosa PA7, a genome-scale metabolic model of Pseudomonas aeruginosa PA7, version 2.01. It holds 4 reactions and 6 genes.
Reactions are grouped by the subsystem they have in other AGORA2 strains.

1. biuret amidohydrolase
   Biuret + H2O <-> Allophanate + Ammonium  (cytoplasm)
   Genes: PSPA7_RS20170 or PSPA7_RS00095 or WP_003157838.1 or def

2. Biuret amidohydrolase
   Biuret + H2O + H+ <-> CO2 + Ammonium + Urea  (cytoplasm)
   Genes: WP_003157838.1 or def or PSPA7_RS20170 or PSPA7_RS00095

3. 4-(Ethylamino)-2-hydroxy-6-(isopropylamino)-1,3,5-triazine ethylaminohydrolase
   H2O + H+ + Hydroxyatrazine <-> Ethylamine + N-Isopropylammelide  (cytoplasm)
   Genes: WP_012075081.1 or PSPA7_RS09795

4. 4-(Ethylamino)-2-hydroxy-6-(isopropylamino)-1,3,5-triazine ethylaminohydrolase
   2-Chloro-4-hydroxy-6-amino-1,3,5-triazine + H2O <-> Hydrochloric Acid + Ammelide  (cytoplasm)
   Genes: WP_012075081.1 or PSPA7_RS09795